A KEGG organism pathway
Organism: Tenacibaculum mesophilum (Prokaryotes > Bacteria > Bacteroidota > Tenacibaculum)
Projected from a reference pathway through KEGG orthologs, so not all of it need apply to this organism.
Only part of this genome's gene assignments is listed here.

[Genes]
- ligA (F9Y86_13390): NAD-dependent DNA ligase LigA [K01972; EC 6.5.1.2]
- polA (F9Y86_07000): DNA polymerase I [K02335; EC 2.7.7.7]
- F9Y86_14075: AAA family ATPase [K03657; EC 5.6.2.4]
- uvrA (F9Y86_04000): excinuclease ABC subunit A [K03701]
- uvrA (F9Y86_13210): excinuclease ABC subunit A [K03701]
- uvrB (F9Y86_12870): excinuclease ABC subunit B [K03702]
- uvrC (F9Y86_08030): excinuclease ABC subunit C [K03703]
- mfd (F9Y86_07765): transcription-repair coupling factor [K03723; EC 5.6.2.4]

The pathway described above: Nucleotide excision repair - Tenacibaculum mesophilum
KEGG pathway tmp03420
Class: Genetic Information Processing > Replication and repair
